Cellular respiration > oxidative phosphorylation > NADH dehydrogenase complex > non-core modules > carbonic anhydrase component (gamma-CA)
Oryza brachyantha, MapMan bin assignment (PLAZA 5.0)

Identifier: 2.4.1.4.10
Parent bin: Cellular respiration > oxidative phosphorylation > NADH dehydrogenase complex > non-core modules

Genes assigned to this bin (2):
- LOC102715617 (gamma carbonic anhydrase 1, mitochondrial)
- LOC102716550 (gamma carbonic anhydrase 2, mitochondrial)
